Organism: Anaerobacillus isosaccharinicus. Proteins placed by automatic annotation (unreviewed entries).

Sub-pathway: L-leucine from 3-methyl-2-oxobutanoate
Step 1 of 4: 2-isopropylmalate synthase (EC 2.3.3.13). Genes: leuA (AWH56_014690, A0A1S2ME29)
  3-methyl-2-oxobutanoate + acetyl-CoA + H2O = (2S)-2-isopropylmalate + CoA + H(+) [RHEA:21524]
Step 2 of 4: 3-isopropylmalate dehydratase (EC 4.2.1.33). Genes: leuC (AWH56_014700, A0A1S2MEU4), leuD (AWH56_014705, A0A1S2MH47)
  (2R,3S)-3-isopropylmalate = (2S)-2-isopropylmalate [RHEA:32287]
Step 3 of 4: 3-isopropylmalate dehydrogenase (EC 1.1.1.85). Genes: leuB (AWH56_014695, A0A1S2MF73)
  (2R,3S)-3-isopropylmalate + NAD(+) = 4-methyl-2-oxopentanoate + CO2 + NADH [RHEA:32271]
Step 4 of 4: branched-chain-amino-acid transaminase (EC 2.6.1.42). Genes: AWH56_023340 (A0A1S2LIH6)
  L-valine + 2-oxoglutarate = 3-methyl-2-oxobutanoate + L-glutamate [RHEA:24813]
  L-leucine + 2-oxoglutarate = 4-methyl-2-oxopentanoate + L-glutamate [RHEA:18321]
  L-isoleucine + 2-oxoglutarate = (S)-3-methyl-2-oxopentanoate + L-glutamate [RHEA:24801]

Pathway: L-leucine biosynthesis (amino-acid biosynthesis) in Anaerobacillus isosaccharinicus.
